Organism: Sagittarius serpentarius. Proteins placed by automatic annotation (unreviewed entries).

Member: galactosylceramidase (EC 3.2.1.46); glucosylceramidase (EC 3.2.1.45). Genes: Gba_2 (SAGSER_R08181, A0A7L2HXI8)
  a beta-D-galactosyl-(1<->1')-N-acylsphing-4-enine + H2O = D-galactose + an N-acylsphing-4-enine [RHEA:14297]
  cholesteryl 3-beta-D-glucoside + H2O = cholesterol + D-glucose [RHEA:11956]
  a beta-D-glucosyl-(1<->1')-N-acylsphing-4-enine + H2O = an N-acylsphing-4-enine + D-glucose [RHEA:13269]
  a beta-D-galactosyl-(1<->1')-N-acylsphing-4-enine + cholesterol = cholesteryl 3-beta-D-galactoside + an N-acylsphing-4-enine [RHEA:70235]
  1-(beta-D-galactosyl)-N-dodecanoylsphing-4-enine + cholesterol = cholesteryl 3-beta-D-galactoside + N-dodecanoylsphing-4-enine [RHEA:70255]
  a beta-D-glucosyl-(1<->1')-N-acylsphing-4-enine + cholesterol = cholesteryl 3-beta-D-glucoside + an N-acylsphing-4-enine [RHEA:58264]
  beta-D-glucosyl-N-(9Z-octadecenoyl)-sphing-4E-enine + cholesterol = N-(9Z-octadecenoyl)-sphing-4-enine + cholesteryl 3-beta-D-glucoside [RHEA:58324]
  beta-D-glucosyl-(1<->1)-N-octadecanoylsphing-4-enine + cholesterol = cholesteryl 3-beta-D-glucoside + N-octadecanoylsphing-4-enine [RHEA:70311]
  beta-D-glucosyl-N-dodecanoylsphing-4-enine + cholesterol = N-dodecanoylsphing-4-enine + cholesteryl 3-beta-D-glucoside [RHEA:70307]
  a beta-D-xylosyl-(1<->1')-N-acylsphing-4-enine + cholesterol = cholesteryl 3-beta-D-xyloside + an N-acylsphing-4-enine [RHEA:70239]
  beta-D-xylosyl-(1<->1')-N-(9Z-octadecenoyl)-sphing-4-enine + cholesterol = cholesteryl 3-beta-D-xyloside + N-(9Z-octadecenoyl)-sphing-4-enine [RHEA:70251]
  beta-D-glucosyl-N-octanoylsphing-4E-enine + cholesterol = N-octanoylsphing-4-enine + cholesteryl 3-beta-D-glucoside [RHEA:70303]
  beta-D-glucosyl-(1<->1')-N-(15Z-tetracosenoyl)-sphing-4-enine + cholesterol = N-(15Z-tetracosenoyl)-sphing-4-enine + cholesteryl 3-beta-D-glucoside [RHEA:70315]
Member: adrenodoxin-NADP(+) reductase (EC 1.18.1.6). Genes: Fdxr (SAGSER_R04119, A0A7L2I1R2)
  2 reduced [adrenodoxin] + NADP(+) + H(+) = 2 oxidized [adrenodoxin] + NADPH [RHEA:42312]
Member: galactosylceramidase (EC 3.2.1.46); glucosylceramidase (EC 3.2.1.45). Genes: Gba_1 (SAGSER_R08180, A0A7L2HTU9)
  beta-D-glucosyl-N-(9Z-octadecenoyl)-sphing-4E-enine + cholesterol = N-(9Z-octadecenoyl)-sphing-4-enine + cholesteryl 3-beta-D-glucoside [RHEA:58324]
  cholesteryl 3-beta-D-glucoside + H2O = cholesterol + D-glucose [RHEA:11956]
  a beta-D-galactosyl-(1<->1')-N-acylsphing-4-enine + H2O = D-galactose + an N-acylsphing-4-enine [RHEA:14297]
  a beta-D-glucosyl-(1<->1')-N-acylsphing-4-enine + cholesterol = cholesteryl 3-beta-D-glucoside + an N-acylsphing-4-enine [RHEA:58264]
  1-(beta-D-galactosyl)-N-dodecanoylsphing-4-enine + cholesterol = cholesteryl 3-beta-D-galactoside + N-dodecanoylsphing-4-enine [RHEA:70255]
  a beta-D-glucosyl-(1<->1')-N-acylsphing-4-enine + H2O = an N-acylsphing-4-enine + D-glucose [RHEA:13269]
  a beta-D-galactosyl-(1<->1')-N-acylsphing-4-enine + cholesterol = cholesteryl 3-beta-D-galactoside + an N-acylsphing-4-enine [RHEA:70235]
  beta-D-glucosyl-N-octanoylsphing-4E-enine + cholesterol = N-octanoylsphing-4-enine + cholesteryl 3-beta-D-glucoside [RHEA:70303]
  beta-D-glucosyl-(1<->1')-N-(15Z-tetracosenoyl)-sphing-4-enine + cholesterol = N-(15Z-tetracosenoyl)-sphing-4-enine + cholesteryl 3-beta-D-glucoside [RHEA:70315]
  a beta-D-xylosyl-(1<->1')-N-acylsphing-4-enine + cholesterol = cholesteryl 3-beta-D-xyloside + an N-acylsphing-4-enine [RHEA:70239]
  beta-D-xylosyl-(1<->1')-N-(9Z-octadecenoyl)-sphing-4-enine + cholesterol = cholesteryl 3-beta-D-xyloside + N-(9Z-octadecenoyl)-sphing-4-enine [RHEA:70251]
  beta-D-glucosyl-N-dodecanoylsphing-4-enine + cholesterol = N-dodecanoylsphing-4-enine + cholesteryl 3-beta-D-glucoside [RHEA:70307]
  beta-D-glucosyl-(1<->1)-N-octadecanoylsphing-4-enine + cholesterol = cholesteryl 3-beta-D-glucoside + N-octadecanoylsphing-4-enine [RHEA:70311]
Member: glucosylceramidase (EC 3.2.1.45); galactosylceramidase (EC 3.2.1.46). Genes: Gba_0 (SAGSER_R08177, A0A7L2HS09)
  beta-D-glucosyl-N-(9Z-octadecenoyl)-sphing-4E-enine + cholesterol = N-(9Z-octadecenoyl)-sphing-4-enine + cholesteryl 3-beta-D-glucoside [RHEA:58324]
  a beta-D-glucosyl-(1<->1')-N-acylsphing-4-enine + cholesterol = cholesteryl 3-beta-D-glucoside + an N-acylsphing-4-enine [RHEA:58264]
  cholesteryl 3-beta-D-glucoside + H2O = cholesterol + D-glucose [RHEA:11956]
  a beta-D-glucosyl-(1<->1')-N-acylsphing-4-enine + H2O = an N-acylsphing-4-enine + D-glucose [RHEA:13269]
  a beta-D-galactosyl-(1<->1')-N-acylsphing-4-enine + cholesterol = cholesteryl 3-beta-D-galactoside + an N-acylsphing-4-enine [RHEA:70235]
  1-(beta-D-galactosyl)-N-dodecanoylsphing-4-enine + cholesterol = cholesteryl 3-beta-D-galactoside + N-dodecanoylsphing-4-enine [RHEA:70255]
  a beta-D-galactosyl-(1<->1')-N-acylsphing-4-enine + H2O = D-galactose + an N-acylsphing-4-enine [RHEA:14297]
  beta-D-glucosyl-N-octanoylsphing-4E-enine + cholesterol = N-octanoylsphing-4-enine + cholesteryl 3-beta-D-glucoside [RHEA:70303]
  beta-D-glucosyl-(1<->1')-N-(15Z-tetracosenoyl)-sphing-4-enine + cholesterol = N-(15Z-tetracosenoyl)-sphing-4-enine + cholesteryl 3-beta-D-glucoside [RHEA:70315]
  a beta-D-xylosyl-(1<->1')-N-acylsphing-4-enine + cholesterol = cholesteryl 3-beta-D-xyloside + an N-acylsphing-4-enine [RHEA:70239]
  beta-D-glucosyl-N-dodecanoylsphing-4-enine + cholesterol = N-dodecanoylsphing-4-enine + cholesteryl 3-beta-D-glucoside [RHEA:70307]
  beta-D-glucosyl-(1<->1)-N-octadecanoylsphing-4-enine + cholesterol = cholesteryl 3-beta-D-glucoside + N-octadecanoylsphing-4-enine [RHEA:70311]
  beta-D-xylosyl-(1<->1')-N-(9Z-octadecenoyl)-sphing-4-enine + cholesterol = cholesteryl 3-beta-D-xyloside + N-(9Z-octadecenoyl)-sphing-4-enine [RHEA:70251]
Member: glucosylceramidase (EC 3.2.1.45); galactosylceramidase (EC 3.2.1.46). Genes: Gba_3 (SAGSER_R08182, A0A7L2HXS6)
  a beta-D-galactosyl-(1<->1')-N-acylsphing-4-enine + cholesterol = cholesteryl 3-beta-D-galactoside + an N-acylsphing-4-enine [RHEA:70235]
  a beta-D-glucosyl-(1<->1')-N-acylsphing-4-enine + H2O = an N-acylsphing-4-enine + D-glucose [RHEA:13269]
  a beta-D-galactosyl-(1<->1')-N-acylsphing-4-enine + H2O = D-galactose + an N-acylsphing-4-enine [RHEA:14297]
  beta-D-glucosyl-N-(9Z-octadecenoyl)-sphing-4E-enine + cholesterol = N-(9Z-octadecenoyl)-sphing-4-enine + cholesteryl 3-beta-D-glucoside [RHEA:58324]
  cholesteryl 3-beta-D-glucoside + H2O = cholesterol + D-glucose [RHEA:11956]
  1-(beta-D-galactosyl)-N-dodecanoylsphing-4-enine + cholesterol = cholesteryl 3-beta-D-galactoside + N-dodecanoylsphing-4-enine [RHEA:70255]
  a beta-D-glucosyl-(1<->1')-N-acylsphing-4-enine + cholesterol = cholesteryl 3-beta-D-glucoside + an N-acylsphing-4-enine [RHEA:58264]
  beta-D-xylosyl-(1<->1')-N-(9Z-octadecenoyl)-sphing-4-enine + cholesterol = cholesteryl 3-beta-D-xyloside + N-(9Z-octadecenoyl)-sphing-4-enine [RHEA:70251]
  beta-D-glucosyl-N-octanoylsphing-4E-enine + cholesterol = N-octanoylsphing-4-enine + cholesteryl 3-beta-D-glucoside [RHEA:70303]
  beta-D-glucosyl-(1<->1')-N-(15Z-tetracosenoyl)-sphing-4-enine + cholesterol = N-(15Z-tetracosenoyl)-sphing-4-enine + cholesteryl 3-beta-D-glucoside [RHEA:70315]
  beta-D-glucosyl-(1<->1)-N-octadecanoylsphing-4-enine + cholesterol = cholesteryl 3-beta-D-glucoside + N-octadecanoylsphing-4-enine [RHEA:70311]
  beta-D-glucosyl-N-dodecanoylsphing-4-enine + cholesterol = N-dodecanoylsphing-4-enine + cholesteryl 3-beta-D-glucoside [RHEA:70307]
  a beta-D-xylosyl-(1<->1')-N-acylsphing-4-enine + cholesterol = cholesteryl 3-beta-D-xyloside + an N-acylsphing-4-enine [RHEA:70239]
Other members. Genes: Star_0 (SAGSER_R01527, A0A7L2HI43), Star_1 (SAGSER_R09554, A0A7L2I065)

Pathway: cholesterol metabolism (steroid metabolism) in Sagittarius serpentarius.
